Peptidoglycan recycling in Zhongshania aliphaticivorans

Class: Cell wall biogenesis. Proteins placed by automatic annotation (unreviewed entries).

Member: anhydro-N-acetylmuramic acid kinase (EC 2.7.1.170). Genes: anmK (IHBHHGIJ_03622, A0A5S9QCI5)
  1,6-anhydro-N-acetyl-beta-muramate + ATP + H2O = N-acetyl-D-muramate 6-phosphate + ADP + H(+) [RHEA:24952]
Member: UDP-N-acetylmuramate L-alanyl-gamma-D-glutamyl-meso-2,6-diaminoheptanedioate ligase (EC 6.3.2.45). Genes: mpl (IHBHHGIJ_02627, A0A5S9NVF3)
  UDP-N-acetyl-alpha-D-muramate + L-alanyl-gamma-D-glutamyl-meso-2,6-diaminopimelate + ATP = UDP-N-acetyl-alpha-D-muramoyl-L-alanyl-gamma-D-glutamyl-meso-2,6-diaminopimelate + ADP + phosphate + H(+) [RHEA:29563]
